One subsystem of 16bestgem Pythium ultimum, a genome-scale metabolic model of Globisporangium ultimum: 3 reactions and 6 genes.

reaction | equation | compartment | EC | gene rule | PMID
2-octaprenyl-3-methyl-5-hydroxy-6-methoxy-1,4-benzoquinone methyltransferase | S-adenosyl-L-methionine + 3-demethylubiquinol-9 → H+ + ubiquinol-9 + S-adenosyl-L-homocysteine | cytosol | - | PYU1_T008686 | -
solanesyl-diphosphate:4-hydroxybenzoate nonaprenyltransferase | all-trans-nonaprenyl diphosphate + 4-Hydroxybenzoate → 4-hydroxy-3-nonaprenylbenzoate + diphosphate | cytosol | - | (PYU1_T008370) or (PYU1_T014085) or (PYU1_T013457 and PYU1_T013458) | -
RXN-9242 | S-adenosyl-L-methionine + 2-methoxy-6-all trans-nonaprenyl-1,4-benzoquinol → H+ + 6-methoxy-3-methyl-2-all-trans-nonaprenyl-1,4-benzoquinol + S-adenosyl-L-homocysteine | cytosol | - | PYU1_T009110 | -

Subsystem: ubiquinol-9 biosynthesis (prokaryotic)